A KEGG organism pathway
Organism: Ligilactobacillus acidipiscis (Prokaryotes > Bacteria > Bacilli > Ligilactobacillus)
Derived from the reference map by orthology, which does not show that the pathway is active here.

Genes:
  LAC1533_0680: NADH dehydrogenase [K03885; EC 1.6.5.9]
  LAC1533_0673: Cytochrome d ubiquinol oxidase subunit I [K00425; EC 7.1.1.7]
  LAC1533_0674: Cytochrome d ubiquinol oxidase subunit II [K00426; EC 7.1.1.7]
  LAC1533_1474: ATP synthase alpha chain [K02111; EC 7.1.2.2, 7.2.2.1]
  LAC1533_1472: ATP synthase beta chain [K02112; EC 7.1.2.2, 7.2.2.1]
  LAC1533_1473: ATP synthase gamma chain [K02115]
  LAC1533_1475: ATP synthase delta chain [K02113]
  LAC1533_1471: ATP synthase epsilon chain [K02114]
  LAC1533_1478: ATP synthase F0 sector subunit a [K02108]
  LAC1533_1476: ATP synthase F0 sector subunit b [K02109]
  LAC1533_1477: ATP synthase F0 sector subunit c [K02110]
  LAC1533_1245: Manganese-dependent inorganic pyrophosphatase [K15986; EC 3.6.1.1]

This pathway is Oxidative phosphorylation - Ligilactobacillus acidipiscis.
KEGG pathway laca00190
Class: Metabolism > Energy metabolism

Modules complete in this genome:
  F-type ATPase, prokaryotes and chloroplasts (M00157)
